MapMan bin: Cell division > cell cycle organisation > cell cycle control > CYCLIN-dependent protein kinase inhibitor activities > inhibitor (KRP/ICK)
Species: Cucumis sativus
Database: MapMan bin assignment (MapMan store resource 536)
Identifier: 13.2.1.3.1
Parent bin: Cell division > cell cycle organisation > cell cycle control > CYCLIN-dependent protein kinase inhibitor activities

Genes assigned to this bin (5):
- csav3_7g008680
- csav3_7g025920
- csav3_2g011460
- csav3_3g011030
- csav3_3g029910
